(R)-noradrenaline biosynthesis in Lipotes vexillifer

Class: Catecholamine biosynthesis. Proteins placed by automatic annotation (unreviewed entries).

Sub-pathway: (R)-noradrenaline from dopamine
Step 1 of 1: dopamine beta-monooxygenase (EC 1.14.17.1). Genes: DBH (A0A340WVU0)
  dopamine + 2 L-ascorbate + O2 = (R)-noradrenaline + 2 monodehydro-L-ascorbate radical + H2O [RHEA:19117]
